Pathway: C5-Branched dibasic acid metabolism - Pseudoalteromonas distincta
KEGG pathway pdv00660
Organism: Pseudoalteromonas distincta (Prokaryotes > Bacteria > other Gammaproteobacteria > Pseudoalteromonas)
Projected from a reference pathway through KEGG orthologs, so not all of it need apply to this organism.
Class: Metabolism > Carbohydrate metabolism

Isoleucine biosynthesis, pyruvate => 2-oxobutanoate (module M00535, partly present):
1) Pyruvate => (R)-2-Methylmalate. Reaction R07399. No gene is listed for this step.
2) (R)-2-Methylmalate <=> 2-Methylmaleate. (R)-2-Methylmalate <=> 2-Methylmaleate + H2O (R03896, EC 4.2.1.35). Catalysed by 3-isopropylmalate/(R)-2-methylmalate dehydratase large subunit: leuC (FFU37_16195); 3-isopropylmalate/(R)-2-methylmalate dehydratase small subunit: leuD (FFU37_16200).
3) 2-Methylmaleate <=> D-erythro-3-Methylmalate. 2-Methylmaleate + H2O <=> D-erythro-3-Methylmalate (R03898, EC 4.2.1.35). Catalysed by 3-isopropylmalate/(R)-2-methylmalate dehydratase large subunit: leuC; 3-isopropylmalate/(R)-2-methylmalate dehydratase small subunit: leuD.
4) D-erythro-3-Methylmalate <=> 2-Oxobutanoate. 2-Oxobutanoate + CO2 + NADH + H+ <=> D-erythro-3-Methylmalate + NAD+ (R00994, EC 1.1.1.85). Catalysed by 3-isopropylmalate dehydrogenase: leuB (FFU37_16190).

Further reactions:
Pyruvate => (S)-2-Acetolactate. (S)-2-Acetolactate + CO2 <=> 2 Pyruvate (R00226, EC 2.2.1.6). Catalysed by acetolactate synthase I/II/III large subunit: FFU37_00295, FFU37_16880; acetolactate synthase I/III small subunit: ilvN (FFU37_16875); acetolactate synthase II small subunit: ilvM (FFU37_00300).
Itaconate <=> Itaconyl-CoA. ATP + Itaconate + CoA <=> ADP + Orthophosphate + Itaconyl-CoA (R02404, EC 6.2.1.5). Catalysed by succinyl-CoA synthetase alpha subunit: sucD (FFU37_07230); succinyl-CoA synthetase beta subunit: sucC (FFU37_07235).
